AGORA2 Merdibacter massiliensis Marseille P3254: Fatty acid synthesis
Organism: Merdibacter massiliensis Marseille P3254
97 reactions and 10 genes.
Reactions are grouped by the subsystem they have in other AGORA2 strains.

- H+ + Malonyl-[acyl-carrier protein] + Octanoyl-ACP (n-C8:0ACP) => 3-Oxodecanoyl-[acyl-carrier protein] + acyl carrier protein + CO2 in the cytoplasm. 3-oxoacyl-[acyl-carrier-protein] synthase (n-C10:0) (EC 2.3.1.41), encoded by BQ9859_RS09225 and BQ9859_RS09250.
- 3-Oxodecanoyl-[acyl-carrier protein] + H+ + NADPH <=> (R)-3-Hydroxydecanoyl-[acyl-carrier protein] + NADP+ in the cytoplasm. 3-oxoacyl-[acyl-carrier-protein] reductase (n-C10:0) (EC 1.1.1.100), encoded by BQ9859_RS02955 or BQ9859_RS09230 or BQ9859_RS03610 or BQ9859_RS11800 or BQ9859_RS09860.
- 10-methyl-undecanoyl-ACP + H+ + Malonyl-[acyl-carrier protein] => 12-methyl-3-oxo-tridecanoyl-ACP + acyl carrier protein + CO2 in the cytoplasm. 10-methyl-undecanoyl-ACPmalonyl-[acyl-carrier-protein] C-acyltransferase (decarboxylating) (EC 2.3.1.41), encoded by BQ9859_RS09250 and BQ9859_RS09225.
- 12-methyl-3-oxo-tridecanoyl-ACP + H+ + NADPH <=> 12-methyl-3-hydroxy-tridecanoyl-ACP + NADP+ in the cytoplasm. 12-methyl-3-oxo-tridecanoyl-ACPNADP+ oxidoreductase (EC 1.1.1.100), encoded by BQ9859_RS11800 or BQ9859_RS09860 or BQ9859_RS03610 or BQ9859_RS02955 or BQ9859_RS09230.
- Decanoyl-ACP (n-C10:0ACP) + H+ + Malonyl-[acyl-carrier protein] => 3-Oxododecanoyl-[acyl-carrier protein] + acyl carrier protein + CO2 in the cytoplasm. 3-oxoacyl-[acyl-carrier-protein] synthase (n-C12:0) (EC 2.3.1.41), encoded by BQ9859_RS09250 and BQ9859_RS09225.
- 3-Oxododecanoyl-[acyl-carrier protein] + H+ + NADPH <=> (R)-3-Hydroxydodecanoyl-[acyl-carrier protein] + NADP+ in the cytoplasm. 3-oxoacyl-[acyl-carrier-protein] reductase (n-C12:0) (EC 1.1.1.100), encoded by BQ9859_RS03610 or BQ9859_RS09230 or BQ9859_RS02955 or BQ9859_RS11800 or BQ9859_RS09860.
- 12-methyl-tridecanoyl-ACP + H+ + Malonyl-[acyl-carrier protein] => 14-methyl-3-oxo-pentadecanoyl-ACP + acyl carrier protein + CO2 in the cytoplasm. 12-methyl-tridecanoyl-ACPmalonyl-[acyl-carrier-protein] C-acyltransferase (decarboxylating) (EC 2.3.1.41), encoded by BQ9859_RS09225 and BQ9859_RS09250.
- 14-methyl-3-oxo-pentadecanoyl-ACP + H+ + NADPH <=> 14-methyl-3-hydroxy-pentadecanoyl-ACP + NADP+ in the cytoplasm. 14-methyl-3-oxo-pentadecanoyl-ACPNADP+ oxidoreductase (EC 1.1.1.100), encoded by BQ9859_RS11800 or BQ9859_RS09860 or BQ9859_RS09230 or BQ9859_RS02955 or BQ9859_RS03610.
- Dodecanoyl-ACP (n-C12:0ACP) + H+ + Malonyl-[acyl-carrier protein] => 3-Oxotetradecanoyl-[acyl-carrier protein] + acyl carrier protein + CO2 in the cytoplasm. 3-oxoacyl-[acyl-carrier-protein] synthase (n-C14:0) (EC 2.3.1.41), encoded by BQ9859_RS09250 and BQ9859_RS09225.
- 3-Oxotetradecanoyl-[acyl-carrier protein] + H+ + NADPH <=> (R)-3-Hydroxytetradecanoyl-[acyl-carrier protein] + NADP+ in the cytoplasm. 3-oxoacyl-[acyl-carrier-protein] reductase (n-C14:0) (EC 1.1.1.100), encoded by BQ9859_RS09860 or BQ9859_RS11800 or BQ9859_RS03610 or BQ9859_RS09230 or BQ9859_RS02955.
- H+ + Malonyl-[acyl-carrier protein] + Myristoyl-ACP (n-C14:0ACP) => 3-Oxohexadecanoyl-[acyl-carrier protein] + acyl carrier protein + CO2 in the cytoplasm. 3-oxoacyl-[acyl-carrier-protein] synthase (n-C16:0) (EC 2.3.1.41), encoded by BQ9859_RS09225 and BQ9859_RS09250.
- 3-Oxohexadecanoyl-[acyl-carrier protein] + H+ + NADPH <=> R-3-hydroxypalmitoyl-[acyl-carrier protein] + NADP+ in the cytoplasm. 3-oxoacyl-[acyl-carrier-protein] reductase (n-C16:0) (EC 1.1.1.100), encoded by BQ9859_RS02955 or BQ9859_RS09230 or BQ9859_RS03610 or BQ9859_RS11800 or BQ9859_RS09860.
- H+ + Malonyl-[acyl-carrier protein] + Palmitoyl-ACP (n-C16:0ACP) => 3-Oxooctadecanoyl-[acyl-carrier protein] + acyl carrier protein + CO2 in the cytoplasm. 3-oxoacyl-[acyl-carrier-protein] synthase (n-C18:0) (EC 2.3.1.41), encoded by BQ9859_RS09250 and BQ9859_RS09225.
- 3-Oxooctadecanoyl-[acyl-carrier protein] + H+ + NADPH <=> (R)-3-Hydroxyoctadecanoyl-[acyl-carrier protein] + NADP+ in the cytoplasm. 3-oxoacyl-[acyl-carrier-protein] reductase (n-C18:0) (EC 1.1.1.100), encoded by BQ9859_RS11800 or BQ9859_RS09860 or BQ9859_RS09230 or BQ9859_RS02955 or BQ9859_RS03610.
- 2-methylpropionyl-ACP,isobutyryl-ACP + H+ + Malonyl-[acyl-carrier protein] => 4-methyl-3-oxo-pentanoyl-ACP + acyl carrier protein + CO2 in the cytoplasm. 2-methylpropionyl-ACPmalonyl-[acyl-carrier-protein] C-acyltransferase (decarboxylating) (EC 2.3.1.41), encoded by BQ9859_RS09250 and BQ9859_RS09225.
- 4-methyl-3-oxo-pentanoyl-ACP + H+ + NADPH <=> 4-methyl-3-hydroxy-pentanoyl-ACP + NADP+ in the cytoplasm. 4-methyl-3-oxo-pentanoyl-ACPNADP+ oxidoreductase (EC 1.1.1.100), encoded by BQ9859_RS03610 or BQ9859_RS02955 or BQ9859_RS09230 or BQ9859_RS09860 or BQ9859_RS11800.
- 3-methylbutanoyl-ACP,isovaleryl-ACP + H+ + Malonyl-[acyl-carrier protein] => 5-methyl-3-oxo-hexanoyl-ACP + acyl carrier protein + CO2 in the cytoplasm. 3-methylbutanoyl-ACPmalonyl-[acyl-carrier-protein] C-acyltransferase (decarboxylating) (EC 2.3.1.41), encoded by BQ9859_RS09250 and BQ9859_RS09225.
- 5-methyl-3-oxo-hexanoyl-ACP + H+ + NADPH <=> 5-methyl-3-hydroxy-hexanoyl-ACP + NADP+ in the cytoplasm. 5-methyl-3-oxo-hexanoyl-ACPNADP+ oxidoreductase (EC 1.1.1.100), encoded by BQ9859_RS09860 or BQ9859_RS11800 or BQ9859_RS09230 or BQ9859_RS02955 or BQ9859_RS03610.
- 5-methyl-3-hydroxy-hexanoyl-ACP => 5-methyl-trans-hex-2-enoyl-ACP + H2O in the cytoplasm. 5-methyl-3-hydroxy-hexanoyl-ACP hydro-lyase (EC 4.2.1.59), no gene assigned.
- 5-methyl-trans-hex-2-enoyl-ACP + H+ + NADPH => 5-methyl-hexanoyl-ACP + NADP+ in the cytoplasm. 5mthex2eACP[c][e]:nad[c]P+ oxidoreductase (A-specific) (EC 1.3.1.10), no gene assigned.
- 5-methyl-hexanoyl-ACP + H+ + Malonyl-[acyl-carrier protein] => 7-methyl-3-oxo-octanoyl-ACP + acyl carrier protein + CO2 in the cytoplasm. 5-methyl-hexanoyl-ACPmalonyl-[acyl-carrier-protein] C-acyltransferase (decarboxylating) (EC 2.3.1.41), encoded by BQ9859_RS09250 and BQ9859_RS09225.
- 7-methyl-3-oxo-octanoyl-ACP + H+ + NADPH <=> 7-methyl-3-hydroxy-octanoyl-ACP + NADP+ in the cytoplasm. 7-methyl-3-oxo-octanoyl-ACPNADP+ oxidoreductase (EC 1.1.1.100), encoded by BQ9859_RS03610 or BQ9859_RS09230 or BQ9859_RS02955 or BQ9859_RS09860 or BQ9859_RS11800.
- 7-methyl-3-hydroxy-octanoyl-ACP => 7-methyl-trans-oct-2-enoyl-ACP + H2O in the cytoplasm. 7-methyl-3-hydroxy-octanoyl-ACP hydro-lyase (EC 4.2.1.59), no gene assigned.
- 7-methyl-trans-oct-2-enoyl-ACP + H+ + NADPH => 7-methyl-octanoyl-ACP + NADP+ in the cytoplasm. 7mtoct2eACP[c][e]:nad[c]P+ oxidoreductase (A-specific) (EC 1.3.1.10), no gene assigned.
- 7-methyl-octanoyl-ACP + H+ + Malonyl-[acyl-carrier protein] => 9-methyl-3-oxo-decanoyl-ACP + acyl carrier protein + CO2 in the cytoplasm. 7-methyl-octanoyl-ACPmalonyl-[acyl-carrier-protein] C-acyltransferase (decarboxylating) (EC 2.3.1.41), encoded by BQ9859_RS09225 and BQ9859_RS09250.
- 9-methyl-3-oxo-decanoyl-ACP + H+ + NADPH <=> 9-methyl-3-hydroxy-decanoyl-ACP + NADP+ in the cytoplasm. 9-methyl-3-oxo-decanoyl-ACPNADP+ oxidoreductase (EC 1.1.1.100), encoded by BQ9859_RS03610 or BQ9859_RS02955 or BQ9859_RS09230 or BQ9859_RS11800 or BQ9859_RS09860.
- 9-methyl-3-hydroxy-decanoyl-ACP => 9-methyl-trans-dec-2-enoyl-ACP + H2O in the cytoplasm. 9-methyl-3-hydroxy-decanoyl-ACP hydro-lyase (EC 4.2.1.59), no gene assigned.
- 9-methyl-trans-dec-2-enoyl-ACP + H+ + NADH => 9-methyl-decanoyl-ACP + NAD+ in the cytoplasm. 9-methyl-trans-dec-2-enoyl-ACPNAD+ oxidoreductase (A-specific) (EC 1.3.1.9), no gene assigned.
- 9-methyl-decanoyl-ACP + H+ + Malonyl-[acyl-carrier protein] => 11-methyl-3-oxo-dodecanoyl-ACP + acyl carrier protein + CO2 in the cytoplasm. 9-methyl-decanoyl-ACPmalonyl-[acyl-carrier-protein] C-acyltransferase (decarboxylating) (EC 2.3.1.41), encoded by BQ9859_RS09250 and BQ9859_RS09225.
- 11-methyl-3-oxo-dodecanoyl-ACP + H+ + NADPH <=> 11-methyl-3-hydroxy-dodecanoyl-ACP + NADP+ in the cytoplasm. 11-methyl-3-oxo-dodecanoyl-ACPNADP+ oxidoreductase (EC 1.1.1.100), encoded by BQ9859_RS09860 or BQ9859_RS11800 or BQ9859_RS03610 or BQ9859_RS02955 or BQ9859_RS09230.
- 11-methyl-3-hydroxy-dodecanoyl-ACP => 11-methyl-trans-dodec-2-enoyl-ACP + H2O in the cytoplasm. 11-methyl-3-hydroxy-dodecanoyl-ACP hydro-lyase (EC 4.2.1.59), no gene assigned.
- 11-methyl-trans-dodec-2-enoyl-ACP + H+ + NADH => 11-methyl-dodecanoyl-ACP + NAD+ in the cytoplasm. 11-methyl-trans-dodec-2-enoyl-ACPNAD+ oxidoreductase (A-specific) (EC 1.3.1.9), no gene assigned.
- 11-methyl-dodecanoyl-ACP + H+ + Malonyl-[acyl-carrier protein] => 13-methyl-3-oxo-tetra-decanoyl-ACP + acyl carrier protein + CO2 in the cytoplasm. 11-methyl-dodecanoyl-ACPmalonyl-[acyl-carrier-protein] C-acyltransferase (decarboxylating) (EC 2.3.1.41), encoded by BQ9859_RS09225 and BQ9859_RS09250.
- 13-methyl-3-oxo-tetra-decanoyl-ACP + H+ + NADPH <=> 13-methyl-3-hydroxy-tetra-decanoyl-ACP + NADP+ in the cytoplasm. 13-methyl-3-oxo-tetra-decanoyl-ACPNADP+ oxidoreductase (EC 1.1.1.100), encoded by BQ9859_RS11800 or BQ9859_RS09860 or BQ9859_RS03610 or BQ9859_RS02955 or BQ9859_RS09230.
- 13-methyl-3-hydroxy-tetra-decanoyl-ACP => 13-methyl-trans-tetra-dec-2-enoyl-ACP + H2O in the cytoplasm. 13-methyl-3-hydroxy-tetra-decanoyl-ACP hydro-lyase (EC 4.2.1.59), no gene assigned.
- 13-methyl-trans-tetra-dec-2-enoyl-ACP + H+ + NADH => 13-methyl-tetra-decanoyl-ACP + NAD+ in the cytoplasm. 13-methyl-trans-tetra-dec-2-enoyl-ACPNAD+ oxidoreductase (A-specific) (EC 1.3.1.9), no gene assigned.
- 13-methyl-tetra-decanoyl-ACP + H+ + Malonyl-[acyl-carrier protein] => 15-methyl-3-oxo-hexa-decanoyl-ACP + acyl carrier protein + CO2 in the cytoplasm. 13-methyl-tetra-decanoyl-ACPmalonyl-[acyl-carrier-protein] C-acyltransferase (decarboxylating) (EC 2.3.1.41), encoded by BQ9859_RS09225 and BQ9859_RS09250.
- 15-methyl-3-oxo-hexa-decanoyl-ACP + H+ + NADPH <=> 15-methyl-3-hydroxy-hexa-decanoyl-ACP + NADP+ in the cytoplasm. 15-methyl-3-oxo-hexa-decanoyl-ACPNADP+ oxidoreductase (EC 1.1.1.100), encoded by BQ9859_RS11800 or BQ9859_RS09860 or BQ9859_RS03610 or BQ9859_RS09230 or BQ9859_RS02955.
- 15-methyl-3-hydroxy-hexa-decanoyl-ACP => 15-methyl-trans-hexa-dec-2-enoyl-ACP + H2O in the cytoplasm. 15-methyl-3-hydroxy-hexa-decanoyl-ACP hydro-lyase (EC 4.2.1.59), no gene assigned.
- 15-methyl-trans-hexa-dec-2-enoyl-ACP + H+ + NADPH => 15-methyl-hexa-decanoyl-ACP + NADP+ in the cytoplasm. 15mtpalm2eACP[c][e]:nad[c]P+ oxidoreductase (A-specific) (EC 1.3.1.10), no gene assigned.
- 2-methylbutanoyl-ACP,2-methylbutyryl-ACP + H+ + Malonyl-[acyl-carrier protein] => 4-methyl-3-oxo-hexanoyl-ACP + acyl carrier protein + CO2 in the cytoplasm. 4-methyl-3-oxo-hexanoyl-ACPmalonyl-[acyl-carrier-protein] C-acyltransferase (decarboxylating) (EC 2.3.1.41), encoded by BQ9859_RS09225 and BQ9859_RS09250.
- 4-methyl-3-oxo-hexanoyl-ACP + H+ + NADPH <=> 4-methyl-3-hydroxy-hexanoyl-ACP + NADP+ in the cytoplasm. 4-methyl-3-oxo-hexanoyl-ACPNADP+ oxidoreductase (EC 1.1.1.100), encoded by BQ9859_RS02955 or BQ9859_RS09230 or BQ9859_RS03610 or BQ9859_RS11800 or BQ9859_RS09860.
- 4-methyl-3-hydroxy-hexanoyl-ACP => 4-methyl-trans-hex-2-enoyl-ACP + H2O in the cytoplasm. 4-methyl-3-hydroxy-hexanoyl-ACP hydro-lyase (EC 4.2.1.59), no gene assigned.
- 4-methyl-trans-hex-2-enoyl-ACP + H+ + NADPH => 4-methyl-hexanoyl-ACP + NADP+ in the cytoplasm. 4mthex2eACP[c][e]:nad[c]P+ oxidoreductase (A-specific) (EC 1.3.1.10), no gene assigned.
- 4-methyl-hexanoyl-ACP + H+ + Malonyl-[acyl-carrier protein] => 6-methyl-3-oxo-octanoyl-ACP + acyl carrier protein + CO2 in the cytoplasm. 4-methyl-hexanoyl-ACPmalonyl-[acyl-carrier-protein] C-acyltransferase (decarboxylating) (EC 2.3.1.41), encoded by BQ9859_RS09225 and BQ9859_RS09250.
- 6-methyl-3-oxo-octanoyl-ACP + H+ + NADPH <=> 6-methyl-3-hydroxy-octanoyl-ACP + NADP+ in the cytoplasm. 6-methyl-3-oxo-octanoyl-ACPNADP+ oxidoreductase (EC 1.1.1.100), encoded by BQ9859_RS02955 or BQ9859_RS09230 or BQ9859_RS03610 or BQ9859_RS09860 or BQ9859_RS11800.
- 6-methyl-3-hydroxy-octanoyl-ACP => 6-methyl-trans-oct-2-enoyl-ACP + H2O in the cytoplasm. 6-methyl-3-hydroxy-octanoyl-ACP hydro-lyase (EC 4.2.1.59), no gene assigned.
- 6-methyl-trans-oct-2-enoyl-ACP + H+ + NADH => 6-methyl-octanoyl-ACP + NAD+ in the cytoplasm. 6-methyl-trans-oct-2-enoyl-ACPNAD+ oxidoreductase (A-specific) (EC 1.3.1.9), no gene assigned.
- 6-methyl-octanoyl-ACP + H+ + Malonyl-[acyl-carrier protein] => 8-methyl-3-oxo-decanoyl-ACP + acyl carrier protein + CO2 in the cytoplasm. 6-methyl-octanoyl-ACPmalonyl-[acyl-carrier-protein] C-acyltransferase (decarboxylating) (EC 2.3.1.41), encoded by BQ9859_RS09250 and BQ9859_RS09225.
- 8-methyl-3-oxo-decanoyl-ACP + H+ + NADPH <=> 8-methyl-3-hydroxy-decanoyl-ACP + NADP+ in the cytoplasm. 8-methyl-3-oxo-decanoyl-ACPNADP+ oxidoreductase (EC 1.1.1.100), encoded by BQ9859_RS09230 or BQ9859_RS02955 or BQ9859_RS03610 or BQ9859_RS11800 or BQ9859_RS09860.
- 8-methyl-3-hydroxy-decanoyl-ACP => 8-methyl-trans-dec-2-enoyl-ACP + H2O in the cytoplasm. 8-methyl-3-hydroxy-decanoyl-ACP hydro-lyase (EC 4.2.1.59), no gene assigned.
- 8-methyl-trans-dec-2-enoyl-ACP + H+ + NADH => 8-methyl-decanoyl-ACP + NAD+ in the cytoplasm. 8-methyl-trans-dec-2-enoyl-ACPNAD+ oxidoreductase (A-specific) (EC 1.3.1.9), no gene assigned.
- 8-methyl-decanoyl-ACP + H+ + Malonyl-[acyl-carrier protein] => 10-methyl-3-oxo-dodecanoyl-ACP + acyl carrier protein + CO2 in the cytoplasm. 8-methyl-decanoyl-ACPmalonyl-[acyl-carrier-protein] C-acyltransferase (decarboxylating) (EC 2.3.1.41), encoded by BQ9859_RS09250 and BQ9859_RS09225.
- 10-methyl-3-oxo-dodecanoyl-ACP + H+ + NADPH <=> 10-methyl-3-hydroxy-dodecanoyl-ACP + NADP+ in the cytoplasm. 10-methyl-3-oxo-dodecanoyl-ACPNADP+ oxidoreductase (EC 1.1.1.100), encoded by BQ9859_RS11800 or BQ9859_RS09860 or BQ9859_RS03610 or BQ9859_RS02955 or BQ9859_RS09230.
- 10-methyl-3-hydroxy-dodecanoyl-ACP => 10-methyl-trans-dodec-2-enoyl-ACP + H2O in the cytoplasm. 10-methyl-3-hydroxy-dodecanoyl-ACP hydro-lyase (EC 4.2.1.59), no gene assigned.
- 10-methyl-trans-dodec-2-enoyl-ACP + H+ + NADPH => 10-methyl-dodecanoyl-ACP + NADP+ in the cytoplasm. 10mtddec2eACP[c][e]:nad[c]P+ oxidoreductase (A-specific) (EC 1.3.1.10), no gene assigned.
- 10-methyl-dodecanoyl-ACP + H+ + Malonyl-[acyl-carrier protein] => 12-methyl-3-oxo-tetra-decanoyl-ACP + acyl carrier protein + CO2 in the cytoplasm. 10-methyl-dodecanoyl-ACPmalonyl-[acyl-carrier-protein] C-acyltransferase (decarboxylating) (EC 2.3.1.41), encoded by BQ9859_RS09225 and BQ9859_RS09250.
- 12-methyl-3-oxo-tetra-decanoyl-ACP + H+ + NADPH <=> 12-methyl-3-hydroxy-tetra-decanoyl-ACP + NADP+ in the cytoplasm. 12-methyl-3-oxo-tetra-decanoyl-ACPNADP+ oxidoreductase (EC 1.1.1.100), encoded by BQ9859_RS11800 or BQ9859_RS09860 or BQ9859_RS09230 or BQ9859_RS02955 or BQ9859_RS03610.
- 12-methyl-3-hydroxy-tetra-decanoyl-ACP => 12-methyl-trans-tetra-dec-2-enoyl-ACP + H2O in the cytoplasm. 12-methyl-3-hydroxy-tetra-decanoyl-ACP hydro-lyase (EC 4.2.1.59), no gene assigned.
- 12-methyl-trans-tetra-dec-2-enoyl-ACP + H+ + NADH => 12-methyl-tetra-decanoyl-ACP + NAD+ in the cytoplasm. 12-methyl-trans-tetra-dec-2-enoyl-ACPNAD+ oxidoreductase (A-specific) (EC 1.3.1.9), no gene assigned.
- 12-methyl-tetra-decanoyl-ACP + H+ + Malonyl-[acyl-carrier protein] => 14-methyl-3-oxo-hexa-decanoyl-ACP + acyl carrier protein + CO2 in the cytoplasm. 12-methyl-tetra-decanoyl-ACPmalonyl-[acyl-carrier-protein] C-acyltransferase (decarboxylating) (EC 2.3.1.41), encoded by BQ9859_RS09225 and BQ9859_RS09250.
- 14-methyl-3-oxo-hexa-decanoyl-ACP + H+ + NADPH <=> 14-methyl-3-hydroxy-hexa-decanoyl-ACP + NADP+ in the cytoplasm. 14-methyl-3-oxo-hexa-decanoyl-ACPNADP+ oxidoreductase (EC 1.1.1.100), encoded by BQ9859_RS09230 or BQ9859_RS02955 or BQ9859_RS03610 or BQ9859_RS11800 or BQ9859_RS09860.
- 14-methyl-3-hydroxy-hexa-decanoyl-ACP => 14-methyl-trans-hexa-dec-2-enoyl-ACP + H2O in the cytoplasm. 14-methyl-3-hydroxy-hexa-decanoyl-ACP hydro-lyase (EC 4.2.1.59), no gene assigned.
- 14-methyl-trans-hexa-dec-2-enoyl-ACP + H+ + NADPH => 14-methyl-hexa-decanoyl-ACP + NADP+ in the cytoplasm. 14mtpalm2eACP[c][e]:nad[c]P+ oxidoreductase (A-specific) (EC 1.3.1.10), no gene assigned.
- 4-methyl-pentanoyl-ACP + H+ + Malonyl-[acyl-carrier protein] => 6-methyl-3-oxo-heptanoyl-ACP + acyl carrier protein + CO2 in the cytoplasm. 4-methyl-pentanoyl-ACPmalonyl-[acyl-carrier-protein] C-acyltransferase (decarboxylating) (EC 2.3.1.41), encoded by BQ9859_RS09225 and BQ9859_RS09250.
- 6-methyl-3-oxo-heptanoyl-ACP + H+ + NADPH <=> 6-methyl-3-hydroxy-heptanoyl-ACP + NADP+ in the cytoplasm. 6-methyl-3-oxo-heptanoyl-ACPNADP+ oxidoreductase (EC 1.1.1.100), encoded by BQ9859_RS03610 or BQ9859_RS09230 or BQ9859_RS02955 or BQ9859_RS11800 or BQ9859_RS09860.
- Butyryl-ACP (n-C4:0ACP) + H+ + Malonyl-[acyl-carrier protein] => 3-Oxohexanoyl-[acyl-carrier protein] + acyl carrier protein + CO2 in the cytoplasm. 3-oxoacyl-[acyl-carrier-protein] synthase (n-C6:0) (EC 2.3.1.41), encoded by BQ9859_RS09250 and BQ9859_RS09225.
- 3-Oxohexanoyl-[acyl-carrier protein] + H+ + NADPH <=> (R)-3-Hydroxyhexanoyl-[acyl-carrier protein] + NADP+ in the cytoplasm. 3-oxoacyl-[acyl-carrier-protein] reductase (n-C6:0) (EC 1.1.1.100), encoded by BQ9859_RS02955 or BQ9859_RS09230 or BQ9859_RS03610 or BQ9859_RS09860 or BQ9859_RS11800.
- 6-methyl-heptanoyl-ACP + H+ + Malonyl-[acyl-carrier protein] => 8-methyl-3-oxo-nonanoyl-ACP + acyl carrier protein + CO2 in the cytoplasm. 6-methyl-heptanoyl-ACPmalonyl-[acyl-carrier-protein] C-acyltransferase (decarboxylating) (EC 2.3.1.41), encoded by BQ9859_RS09225 and BQ9859_RS09250.
- 8-methyl-3-oxo-nonanoyl-ACP + H+ + NADPH <=> 8-methyl-3-hydroxy-nonanoyl-ACP + NADP+ in the cytoplasm. 8-methyl-3-oxo-nonanoyl-ACPNADP+ oxidoreductase (EC 1.1.1.100), encoded by BQ9859_RS09860 or BQ9859_RS11800 or BQ9859_RS09230 or BQ9859_RS02955 or BQ9859_RS03610.
- H+ + Hexanoyl-ACP (n-C6:0ACP) + Malonyl-[acyl-carrier protein] => 3-Oxooctanoyl-[acyl-carrier protein] + acyl carrier protein + CO2 in the cytoplasm. 3-oxoacyl-[acyl-carrier-protein] synthase (n-C8:0) (EC 2.3.1.41), encoded by BQ9859_RS09225 and BQ9859_RS09250.
- 3-Oxooctanoyl-[acyl-carrier protein] + H+ + NADPH <=> (R)-3-Hydroxyoctanoyl-[acyl-carrier protein] + NADP+ in the cytoplasm. 3-oxoacyl-[acyl-carrier-protein] reductase (n-C8:0) (EC 1.1.1.100), encoded by BQ9859_RS09860 or BQ9859_RS11800 or BQ9859_RS03610 or BQ9859_RS02955 or BQ9859_RS09230.
- 8-methyl-nonanoyl-ACP + H+ + Malonyl-[acyl-carrier protein] => 10-methyl-3-oxo-undecanoyl-ACP + acyl carrier protein + CO2 in the cytoplasm. 8-methyl-nonanoyl-ACPmalonyl-[acyl-carrier-protein] C-acyltransferase (decarboxylating) (EC 2.3.1.41), encoded by BQ9859_RS09250 and BQ9859_RS09225.
- 10-methyl-3-oxo-undecanoyl-ACP + H+ + NADPH <=> 10-methyl-3-hydroxy-undecanoyl-ACP + NADP+ in the cytoplasm. 10-methyl-3-oxo-undecanoyl-ACPNADP+ oxidoreductase (EC 1.1.1.100), encoded by BQ9859_RS02955 or BQ9859_RS09230 or BQ9859_RS03610 or BQ9859_RS11800 or BQ9859_RS09860.
- (R)-3-hydroxybutanoyl-CoA(4-) <=> crotonoyl-CoA(4-) + H2O in the cytoplasm. 3-hydroxyacyl-CoA ((R)-3-hydroxybutanoyl-CoA) (EC 4.2.1.55), encoded by BQ9859_RS04795.
- ATP + CoA + tetradecanoate (n-C14:0) => AMP + Diphosphate + Tetradecanoyl-CoA (n-C14:0CoA) in the cytoplasm. Fatty-Acid- Coenzyme A Ligase (Tetradecanoate) (EC 6.2.1.3), encoded by BQ9859_RS02625.
- ATP + CoA + Hexadecanoate (n-C16:0) => AMP + Palmitoyl-CoA (n-C16:0CoA) + Diphosphate in the cytoplasm. C160 Fatty Acid Activation (EC 6.2.1.3), encoded by BQ9859_RS02625.
- ATP + CoA + Hexadecenoate (n-C16:1) <=> AMP + Hexadecenoyl-CoA (n-C16:1CoA) + Diphosphate in the cytoplasm. Fatty-Acid- Coenzyme A Ligase (Hexadecenoate), encoded by BQ9859_RS02625.
- ATP + CoA + octadecanoate (n-C18:0) => AMP + Diphosphate + Stearoyl-CoA (n-C18:0CoA) in the cytoplasm. C180 Fatty Acid Activation (EC 6.2.1.3), encoded by BQ9859_RS02625.
- ATP + CoA + octadecenoate (n-C18:1) => AMP + Octadecenoyl-CoA (n-C18:1CoA) + Diphosphate in the cytoplasm. C181 Fatty Acid Activation (EC 6.2.1.3), encoded by BQ9859_RS02625.
- ATP + CoA + Fatty acid (Anteiso-C15:0) <=> fa4coa,Anteiso-C15:0 CoA Anteisopentadecanoyl-CoA + AMP + Diphosphate in the cytoplasm. fatty-acid--CoA ligase (ANTEISO15) (EC 6.2.1.3), encoded by BQ9859_RS02625.
- ATP + CoA + Fatty acid (Anteiso-C17:0) <=> fa12coa,Anteiso-C17:0 CoA Anteisoheptadecanoyl-CoA + AMP + Diphosphate in the cytoplasm. fatty-acid--CoA ligase (ANTEISO17) (EC 6.2.1.3), encoded by BQ9859_RS02625.
- ATP + CoA + Fatty acid (Iso-C14:0) <=> AMP + fa1coa,Iso-C14:0 CoA Isotetradecanoyl-CoA + Diphosphate in the cytoplasm. fatty-acid--CoA ligase (ISO14) (EC 6.2.1.3), encoded by BQ9859_RS02625.
- ATP + CoA + Fatty acid (Iso-C15:0) <=> AMP + fa3coa,Iso-C15:0 CoA Isopentadecanoyl-CoA + Diphosphate in the cytoplasm. fatty-acid--CoA ligase (ISO15) (EC 6.2.1.3), encoded by BQ9859_RS02625.
- ATP + CoA + Fatty acid (iso-C16:0) <=> AMP + fa6coa,Iso-C16:0 CoA Isohexadecanoyl-CoA + Diphosphate in the cytoplasm. fatty-acid--CoA ligase (ISO16) (EC 6.2.1.3), encoded by BQ9859_RS02625.
- ATP + CoA + Fatty acid (Iso-C17:0) <=> AMP + fa11coa, Iso-C17:0 CoA Isoheptadecanoyl-CoA + Diphosphate in the cytoplasm. fatty-acid--CoA ligase (ISO17) (EC 6.2.1.3), encoded by BQ9859_RS02625.
- Acetoacetyl-CoA + H+ + NADH <=> (S)-3-hydroxybutanoyl-CoA(4-) + NAD+ in the cytoplasm. 3-hydroxyacyl-CoA dehydrogenase (acetoacetyl-CoA) (EC 1.1.1.35), encoded by unknown gene and BQ9859_RS04800.
- 3-Oxohexanoyl-CoA + H+ + NADH <=> (S)-3-Hydroxyhexanoyl-CoA + NAD+ in the cytoplasm. 3-hydroxyacyl-CoA dehydrogenase (3-oxohexanoyl-CoA) (EC 1.1.1.35), encoded by unknown gene and BQ9859_RS04800.
- 3-Oxooctanoyl-CoA + H+ + NADH <=> (S)-3-Hydroxyoctanoyl-CoA + NAD+ in the cytoplasm. 3-hydroxyacyl-CoA dehydrogenase (3-oxooctanoyl-CoA) (EC 1.1.1.35), encoded by BQ9859_RS04800 and unknown gene.
- 3-Oxodecanoyl-CoA + H+ + NADH <=> (S)-3-Hydroxydecanoyl-CoA + NAD+ in the cytoplasm. 3-hydroxyacyl-CoA dehydrogenase (3-oxodecanoyl-CoA) (EC 1.1.1.35), encoded by BQ9859_RS04800 and unknown gene.
- 3-Oxododecanoyl-CoA + H+ + NADH <=> (S)-3-Hydroxydodecanoyl-CoA + NAD+ in the cytoplasm. 3-hydroxyacyl-CoA dehydrogenase (3-oxododecanoyl-CoA) (EC 1.1.1.35), encoded by BQ9859_RS04800 and unknown gene.
- 3-Oxotetradecanoyl-CoA + H+ + NADH <=> (S)-3-Hydroxytetradecanoyl-CoA + NAD+ in the cytoplasm. 3-hydroxyacyl-CoA dehydrogenase (3-oxotetradecanoyl-CoA) (EC 1.1.1.35), encoded by BQ9859_RS04800 and unknown gene.
- 3-oxopalmitoyl-CoA(4-) + H+ + NADH <=> (S)-3-Hydroxyhexadecanoyl-CoA + NAD+ in the cytoplasm. 3-hydroxyacyl-CoA dehydrogenase (3-oxohexadecanoyl-CoA) (EC 1.1.1.35), encoded by BQ9859_RS04800 and unknown gene.
- (2S,3S)-3-hydroxy-2-methylbutanoyl-CoA(4-) + NAD+ <=> 2-methylacetoacetyl-CoA(4-) + H+ + NADH in the cytoplasm. 3-hydroxyacyl-CoA dehydrogenase (2-Methylacetoacetyl-CoA) (EC 1.1.1.35), encoded by unknown gene and BQ9859_RS04800.
- (3S)-3-Hydroxyadipyl-CoA + NAD+ => H+ + NADH + 3-Oxoadipyl-CoA in the cytoplasm. 3-hydroxyadipyl-CoA dehydrogenase (NADH) (EC 1.1.1.35), encoded by unknown gene and BQ9859_RS04800.
- Acetyl-ACP + H+ + Malonyl-[acyl-carrier protein] => acyl carrier protein + Acetoacetyl-ACP + CO2 in the cytoplasm. beta-ketoacyl-ACP synthase (EC 2.3.1.41), encoded by BQ9859_RS09225 and BQ9859_RS09250.
- Acetoacetyl-ACP + H+ + NADPH <=> (3R)-3-Hydroxyacyl-[acyl-carrier protein] + NADP+ in the cytoplasm. 3-oxoacyl-[acyl-carrier-protein] reductase (n-C4:0) (EC 1.1.1.100), encoded by BQ9859_RS11800 or BQ9859_RS09860 or BQ9859_RS09230 or BQ9859_RS02955 or BQ9859_RS03610.